Pathway: Phenylalanine metabolism - Carnobacterium maltaromaticum
KEGG pathway cml00360
Organism: Carnobacterium maltaromaticum (Prokaryotes > Bacteria > Bacilli > Carnobacterium)
Genes are placed on KEGG's reference pathway by orthology. The organism may not use every step.
Class: Metabolism > Amino acid metabolism

Reactions
- D-Phenylalanine <=> Phenylpyruvate. D-Phenylalanine + 2-Oxoglutarate <=> Phenylpyruvate + D-Glutamate (R01582, EC 2.6.1.21). Catalysed by D-alanine transaminase: dat (BN424_1127).
- 2-Phenylacetamide => Phenylacetic acid. 2-Phenylacetamide + H2O <=> Phenylacetic acid + Ammonia (R02540, EC 3.5.1.4). Catalysed by amidase: nylA (BN424_353).
